Organism: Actinacidiphila oryziradicis. Proteins placed by automatic annotation (unreviewed entries).

Member: ethanolamine ammonia-lyase (EC 4.3.1.7). Genes: eutC (FCI23_18840, A0A4U0SKN7), eutB (FCI23_18835, A0A4U0SPW9)
  ethanolamine = acetaldehyde + NH4(+) [RHEA:15313]

Pathway: ethanolamine degradation (amine and polyamine degradation) in Actinacidiphila oryziradicis.
